Organism: Aureobasidium melanogenum CBS 110374. Proteins placed by automatic annotation (unreviewed entries).

Member: glycogen(starch) synthase (EC 2.4.1.11). Genes: M437DRAFT_74481 (A0A074VT16)
  [(1->4)-alpha-D-glucosyl](n) + UDP-alpha-D-glucose = [(1->4)-alpha-D-glucosyl](n+1) + UDP + H(+) [RHEA:18549]
Other members. Genes: M437DRAFT_86520 (A0A074VNW6)

Pathway: glycogen biosynthesis (glycan biosynthesis) in Aureobasidium melanogenum CBS 110374.
